Photosynthesis > photophosphorylation > photosystem II > photosynthetic acclimation > acclimation factor activities > light-responsive regulatory protein (SEP)
Allium sativum, MapMan bin assignment (PLAZA 5.0)

Identifier: 1.1.1.5.5.3
Parent bin: Photosynthesis > photophosphorylation > photosystem II > photosynthetic acclimation > acclimation factor activities

Genes assigned to this bin (8):
- Asa0G03141
- Asa0G04895
- Asa0G05234
- Asa1G03741
- Asa2G00547
- Asa2G05664
- Asa2G05665
- Asa2G07469
